Organism: Streptomyces ipomoeae 91-03. Proteins placed by automatic annotation (unreviewed entries).

Sub-pathway: phenylpyruvate from prephenate
Step 1 of 1: prephenate dehydratase (EC 4.2.1.51). Genes: STRIP9103_04730 (L1KNT7)
  prephenate + H(+) = 3-phenylpyruvate + CO2 + H2O [RHEA:21648]

Pathway: L-phenylalanine biosynthesis (amino-acid biosynthesis) in Streptomyces ipomoeae 91-03.
